Pathway: Penicillin and cephalosporin biosynthesis - Paenibacillus terrae
KEGG pathway pta00311
Organism: Paenibacillus terrae (Prokaryotes > Bacteria > Bacilli > Paenibacillus)
The steps and any description are KEGG's general ones. This genome's genes are matched to them by orthology.
Class: Metabolism > Biosynthesis of other secondary metabolites

Reactions
  Cephalosporin C => Deacetylcephalosporin C. Cephalosporin C + H2O <=> Deacetylcephalosporin C + Acetate (R03062, EC 3.1.1.41). Catalysed by cephalosporin-C deacetylase: HPL003_27290, HPL003_05750.
  Penicillin => Penicilloic acid. Penicillin + H2O <=> Penicilloic acid (R06363, EC 3.5.2.6). Catalysed by beta-lactamase class A: HPL003_21090.
